Protoporphyrin-IX biosynthesis in Thermonema lapsum

Class: Porphyrin-containing compound metabolism. Proteins placed by automatic annotation (unreviewed entries).

Sub-pathway: 5-aminolevulinate from L-glutamyl-tRNA(Glu)
Step 1 of 2: glutamyl-tRNA reductase (EC 1.2.1.70). Genes: hemA (FHS56_001906, A0A846MS63)
  (S)-4-amino-5-oxopentanoate + tRNA(Glu) + NADP(+) = L-glutamyl-tRNA(Glu) + NADPH + H(+) [RHEA:12344]
Step 2 of 2: glutamate-1-semialdehyde 2,1-aminomutase (EC 5.4.3.8). Genes: hemL (FHS56_001522, A0A846MRC4)
  (S)-4-amino-5-oxopentanoate = 5-aminolevulinate [RHEA:14265]

Sub-pathway: coproporphyrinogen-III from 5-aminolevulinate
Step 1 of 4: porphobilinogen synthase (EC 4.2.1.24). Genes: FHS56_001716 (A0A846MRL9)
  2 5-aminolevulinate = porphobilinogen + 2 H2O + H(+) [RHEA:24064]
Step 4 of 4: uroporphyrinogen decarboxylase (EC 4.1.1.37). Genes: hemE (FHS56_002003, A0A846MS34)
  uroporphyrinogen III + 4 H(+) = coproporphyrinogen III + 4 CO2 [RHEA:19865]

Sub-pathway: protoporphyrinogen-IX from coproporphyrinogen-III (AdoMet route)
Step 1 of 1: coproporphyrinogen dehydrogenase (EC 1.3.98.3). Genes: FHS56_000171 (A0A846MML5)
  coproporphyrinogen III + 2 S-adenosyl-L-methionine = protoporphyrinogen IX + 2 5'-deoxyadenosine + 2 L-methionine + 2 CO2 [RHEA:15425]
